Organism: Pseudonocardia petroleophila. Proteins placed by automatic annotation (unreviewed entries).

Other members. Genes: H6H00_27585 (A0A7G7MGA6)

Pathway: phytoene biosynthesis (carotenoid biosynthesis) in Pseudonocardia petroleophila.
